A KEGG organism pathway
Organism: Fervidobacterium thailandense (Prokaryotes > Bacteria > Thermotogota > Fervidobacterium)
Derived from the reference map by orthology, which does not show that the pathway is active here.
Only part of this genome's gene assignments is listed here.

Reaction sequence 1:
1) Starch => D-Glucose 1-phosphate. Starch + Orthophosphate <=> Amylose + D-Glucose 1-phosphate (R02111, EC 2.4.1.1). Catalysed by glycogen phosphorylase: U0O82_08970; pullulanase: pulA (U0O82_01385).
2) D-Glucose 1-phosphate <=> D-Glucose 6-phosphate (R08639, EC 5.4.2.2). Catalysed by phosphoglucomutase: U0O82_05025.

Further reactions:
* Starch => Maltodextrin. Starch + n H2O <=> (n+1) Maltodextrin (R11261, EC 3.2.1.68). Catalysed by isoamylase: glgX (U0O82_06190).
* Starch <=> Dextrin + Maltose (R02112, EC 3.2.1.133). Catalysed by cyclomaltodextrinase / maltogenic alpha-amylase / neopullulanase: aglB (U0O82_07125), aglB (U0O82_08370).
* Cyclomaltodextrin => Maltodextrin. Cyclomaltodextrin + H2O <=> Maltodextrin (R03122, EC 3.2.1.54). Catalysed by cyclomaltodextrinase / maltogenic alpha-amylase / neopullulanase: aglB.
* Maltodextrin => Maltose. Maltodextrin + H2O <=> Maltose (R11262, EC 3.2.1.133). Catalysed by cyclomaltodextrinase / maltogenic alpha-amylase / neopullulanase: aglB.

This pathway is Starch and sucrose metabolism - Fervidobacterium thailandense.
KEGG pathway fthl00500
Class: Metabolism > Carbohydrate metabolism
